Organism: Olea europaea
Source: MapMan bin assignment (PLAZA 5.0)

Xyloglucan (37):
Oeu005030.1, Oeu006382.1, Oeu006384.1, Oeu007314.1, Oeu011603.1, Oeu011604.1, Oeu012525.1, Oeu013271.1, Oeu013759.1, Oeu018357.1, Oeu019882.1, Oeu022013.1, Oeu023256.2, Oeu027726.1, Oeu029532.2, Oeu029887.1, Oeu030164.1, Oeu033554.2, Oeu035418.1, Oeu035888.2, Oeu039219.2, Oeu039273.1, Oeu039702.1, Oeu041486.1, Oeu043865.1,
Oeu045801.1, Oeu047004.1, Oeu047276.1, Oeu051393.1, Oeu052084.1, Oeu052456.1, Oeu052705.1, Oeu059771.1, Oeu059772.1, Oeu062372.2, Oeu063693.1, Oeu064649.2

Xylan (64):
Oeu014792.2, Oeu042030.1, Oeu048314.1, Oeu018830.1, Oeu044530.1, Oeu027334.1, Oeu032889.1, Oeu000597.1, Oeu027335.1, Oeu052386.1, Oeu042031.1, Oeu027332.1, Oeu038740.1, Oeu009828.1, Oeu016501.1, Oeu006609.1, Oeu015866.1, Oeu020421.1, Oeu008643.1, Oeu021507.1, Oeu005181.1, Oeu029046.1, Oeu057284.1, Oeu043172.1, Oeu018475.1,
Oeu036362.1, Oeu017656.1, Oeu055322.1, Oeu004689.1, Oeu057711.1, Oeu044127.1, Oeu001416.1, Oeu046869.1, Oeu040985.3, Oeu035630.1, Oeu009602.1, Oeu057635.1, Oeu054105.1, Oeu029886.1, Oeu046599.1, Oeu046005.1, Oeu006458.2, Oeu006610.1, Oeu022116.1, Oeu011479.1, Oeu006612.1, Oeu029696.1, Oeu059273.1, Oeu063377.1, Oeu038977.1,
Oeu051187.1, Oeu057637.1, Oeu001417.1, Oeu043851.1, Oeu037802.1, Oeu027333.1, Oeu060597.1, Oeu040956.1, Oeu043873.1, Oeu044122.1, Oeu049668.1, Oeu047680.1, Oeu013240.1, Oeu014226.1

Heteromannan (34):
Oeu001189.1, Oeu007127.2, Oeu011982.1, Oeu013333.1, Oeu014950.1, Oeu016985.3, Oeu017084.1, Oeu017441.1, Oeu017965.1, Oeu020999.1, Oeu021442.1, Oeu023590.1, Oeu023725.1, Oeu023853.1, Oeu026865.1, Oeu027434.1, Oeu029605.1, Oeu030710.1, Oeu031082.1, Oeu031701.1, Oeu031705.2, Oeu035046.1, Oeu035454.1, Oeu038581.1, Oeu040348.1,
Oeu048315.1, Oeu049078.1, Oeu049648.1, Oeu052533.1, Oeu056541.1, Oeu061090.1, Oeu063613.2, Oeu063846.1, Oeu064865.3

Mixed-linked glucan (1):
Oeu023590.1

Arabinogalactan (15):
Oeu047113.1, Oeu005386.1, Oeu002383.1, Oeu011987.2, Oeu001991.2, Oeu037868.1, Oeu041820.1, Oeu027247.1, Oeu017643.1, Oeu036747.1, Oeu043799.1, Oeu054197.1, Oeu042860.1, Oeu000281.1, Oeu011020.1

MapMan bin: Cell wall organisation > hemicellulose
Identifier: 21.2
Parent bin: Cell wall organisation
Child terms with annotated genes: Cell wall organisation > hemicellulose > xyloglucan (37); Cell wall organisation > hemicellulose > xylan (64); Cell wall organisation > hemicellulose > heteromannan (34); Cell wall organisation > hemicellulose > mixed-linked glucan (1); Cell wall organisation > hemicellulose > arabinogalactan (15)
